LPS lipid A biosynthesis in Lentilactobacillus curieae

Class: Bacterial outer membrane biogenesis. Proteins placed by automatic annotation (unreviewed entries).

Member: glucosamine-1-phosphate N-acetyltransferase (EC 2.3.1.157); UDP-N-acetylglucosamine diphosphorylase (EC 2.7.7.23). Genes: glmU (PL11_007150, A0A1S6QJD0)
  alpha-D-glucosamine 1-phosphate + acetyl-CoA = N-acetyl-alpha-D-glucosamine 1-phosphate + CoA + H(+) [RHEA:13725]
  N-acetyl-alpha-D-glucosamine 1-phosphate + UTP + H(+) = UDP-N-acetyl-alpha-D-glucosamine + diphosphate [RHEA:13509]
